Pyridoxal 5'-phosphate biosynthesis in Amycolatopsis rifamycinica

Class: Cofactor biosynthesis. Proteins placed by automatic annotation (unreviewed entries).

Member: pyridoxal 5'-phosphate synthase (glutamine hydrolyzing) (EC 4.3.3.6). Genes: pdxS (DV20_37630, A0A066TZ21)
  aldehydo-D-ribose 5-phosphate + D-glyceraldehyde 3-phosphate + L-glutamine = pyridoxal 5'-phosphate + L-glutamate + phosphate + 3 H2O + H(+) [RHEA:31507]
Member: pyridoxal 5'-phosphate synthase (glutamine hydrolyzing) (EC 4.3.3.6); glutaminase (EC 3.5.1.2). Genes: pdxT (DV20_37600, A0A066TYQ5)
  aldehydo-D-ribose 5-phosphate + D-glyceraldehyde 3-phosphate + L-glutamine = pyridoxal 5'-phosphate + L-glutamate + phosphate + 3 H2O + H(+) [RHEA:31507]
  L-glutamine + H2O = L-glutamate + NH4(+) [RHEA:15889]
